Organism: Physcomitrium patens
Source: MapMan bin assignment (MapMan store resource 542)

Genes assigned to this bin (2):
- pp3c4_29200v3.1
- pp3c3_12490v3.1

MapMan bin: Photosynthesis > photophosphorylation > photosystem I > assembly and maintenance > assembly factor (PSA2)
Identifier: 1.1.4.3.7
Parent bin: Photosynthesis > photophosphorylation > photosystem I > assembly and maintenance
